L-tryptophan degradation via kynurenine pathway in Gemmatimonas aurantiaca T-27

Class: Amino-acid degradation. Proteins placed by automatic annotation (unreviewed entries).

Sub-pathway: L-kynurenine from L-tryptophan
Step 2 of 2: arylformamidase (EC 3.5.1.9). Genes: kynB (GAU_1134, C1A7G6)
  N-formyl-L-kynurenine + H2O = L-kynurenine + formate + H(+) [RHEA:13009]
